Organism: Thiocapsa roseopersicina. Proteins placed by automatic annotation (unreviewed entries).

Member: tRNA (guanine(46)-N(7))-methyltransferase (EC 2.1.1.33). Genes: trmB (SAMN05421783_12418, A0A1H3BBW2)
  guanosine(46) in tRNA + S-adenosyl-L-methionine = N(7)-methylguanosine(46) in tRNA + S-adenosyl-L-homocysteine [RHEA:42708]

Pathway: N(7)-methylguanine-tRNA biosynthesis (trna modification) in Thiocapsa roseopersicina.
